# Vesicle trafficking > exocytic trafficking > Exocyst complex > component SEC6

Organism: Manihot esculenta
Source: MapMan bin assignment (MapMan store resource 540)

Genes assigned to this bin (3):
- LOC110606699 (exocyst complex component SEC6)
- LOC110608633 (exocyst complex component SEC6)
- manes.02g187300

Identifier: 22.4.1.4
Parent bin: Vesicle trafficking > exocytic trafficking > Exocyst complex
